ecModel_batch (Yeast-Species-GEMs, ec_Schizosaccharomyces_pombe_GEM): Glycerolipid metabolism (part 6 of 6)
Organism: Schizosaccharomyces pombe
632 reactions and 23 genes.

501. TAG lipase (1-16:0, 2-18:1, 3-16:0), lipid particle (No3) (r_3280No3)
   5.623e-07 prot_Q9Y7P3 [cytoplasm] + pmet_r_3280 [lipid particle] => H+ [lipid particle] + palmitate [lipid particle] + diglyceride (1-16:0, 2-18:1) [lipid particle]
   Genes: TGL3 [TLG3_SCHPO]

502. diacylglycerol acyltransferase (1-16:1, 2-16:1, 3-16:0), lipid particle (No1) (r_2402No1)
   palmitoyl-CoA [lipid particle] + diglyceride (1-16:1, 2-16:1) [lipid particle] + 0.00032051 prot_O74850 [cytoplasm] => coenzyme A [lipid particle] + triglyceride (1-16:1, 2-16:1, 3-16:0) [lipid particle]
   Genes: DGA1 [DGAT2_SCHPO]

503. TAG lipase (1-16:1, 2-16:1, 3-16:0), lipid particle (arm) (arm_r_3268)
   triglyceride (1-16:1, 2-16:1, 3-16:0) + H2O => pmet_r_3268  (lipid particle)
   Genes: LDH1 [YDJ8_SCHPO] or TGL4 [YEX5_SCHPO] or TGL3 [TLG3_SCHPO] or TGL5 [YOR081C]

504. TAG lipase (1-16:1, 2-16:1, 3-16:0), lipid particle (No1) (r_3268No1)
   2.3721e-07 prot_P87056 [cytoplasm] + pmet_r_3268 [lipid particle] => H+ [lipid particle] + palmitate [lipid particle] + diglyceride (1-16:1, 2-16:1) [lipid particle]
   Genes: LDH1 [YDJ8_SCHPO]

505. diacylglycerol acyltransferase (1-16:1, 2-16:1, 3-16:1), lipid particle (No1) (r_2410No1)
   palmitoleoyl-CoA(4-) [lipid particle] + diglyceride (1-16:1, 2-16:1) [lipid particle] + 0.00032051 prot_O74850 [cytoplasm] => coenzyme A [lipid particle] + triglyceride (1-16:1, 2-16:1, 3-16:1) [lipid particle]
   Genes: DGA1 [DGAT2_SCHPO]

506. TAG lipase (1-16:1, 2-16:1, 3-16:1), lipid particle (arm) (arm_r_3269)
   triglyceride (1-16:1, 2-16:1, 3-16:1) + H2O => pmet_r_3269  (lipid particle)
   Genes: LDH1 [YDJ8_SCHPO] or TGL4 [YEX5_SCHPO] or TGL3 [TLG3_SCHPO] or TGL5 [YOR081C]

507. TAG lipase (1-16:1, 2-16:1, 3-16:1), lipid particle (No1) (r_3269No1)
   2.3721e-07 prot_P87056 [cytoplasm] + pmet_r_3269 [lipid particle] => H+ [lipid particle] + palmitoleate [lipid particle] + diglyceride (1-16:1, 2-16:1) [lipid particle]
   Genes: LDH1 [YDJ8_SCHPO]

508. diacylglycerol acyltransferase (1-16:1, 2-16:1, 3-18:0), lipid particle (No1) (r_2418No1)
   stearoyl-CoA [lipid particle] + diglyceride (1-16:1, 2-16:1) [lipid particle] + 0.00032051 prot_O74850 [cytoplasm] => coenzyme A [lipid particle] + triglyceride (1-16:1, 2-16:1, 3-18:0) [lipid particle]
   Genes: DGA1 [DGAT2_SCHPO]

509. TAG lipase (1-16:1, 2-16:1, 3-18:0), lipid particle (arm) (arm_r_3270)
   triglyceride (1-16:1, 2-16:1, 3-18:0) + H2O => pmet_r_3270  (lipid particle)
   Genes: LDH1 [YDJ8_SCHPO] or TGL4 [YEX5_SCHPO] or TGL3 [TLG3_SCHPO] or TGL5 [YOR081C]

510. TAG lipase (1-16:1, 2-16:1, 3-18:0), lipid particle (No1) (r_3270No1)
   2.3721e-07 prot_P87056 [cytoplasm] + pmet_r_3270 [lipid particle] => H+ [lipid particle] + stearate [lipid particle] + diglyceride (1-16:1, 2-16:1) [lipid particle]
   Genes: LDH1 [YDJ8_SCHPO]

511. diacylglycerol acyltransferase (1-16:1, 2-16:1, 3-18:1), lipid particle (No1) (r_2426No1)
   oleoyl-CoA [lipid particle] + diglyceride (1-16:1, 2-16:1) [lipid particle] + 0.00032051 prot_O74850 [cytoplasm] => coenzyme A [lipid particle] + triglyceride (1-16:1, 2-16:1, 3-18:1) [lipid particle]
   Genes: DGA1 [DGAT2_SCHPO]

512. TAG lipase (1-16:1, 2-16:1, 3-18:1), lipid particle (arm) (arm_r_3271)
   triglyceride (1-16:1, 2-16:1, 3-18:1) + H2O => pmet_r_3271  (lipid particle)
   Genes: LDH1 [YDJ8_SCHPO] or TGL4 [YEX5_SCHPO] or TGL3 [TLG3_SCHPO] or TGL5 [YOR081C]

513. TAG lipase (1-16:1, 2-16:1, 3-18:1), lipid particle (No1) (r_3271No1)
   2.3721e-07 prot_P87056 [cytoplasm] + pmet_r_3271 [lipid particle] => H+ [lipid particle] + oleate [lipid particle] + diglyceride (1-16:1, 2-16:1) [lipid particle]
   Genes: LDH1 [YDJ8_SCHPO]

514. DAG lipase (1-16:1, 2-16:1), lipid particle (arm) (arm_r_3297)
   diglyceride (1-16:1, 2-16:1) + H2O => pmet_r_3297  (lipid particle)
   Genes: ATG15 [ATG15_SCHPO] or TGL3 [TLG3_SCHPO]

515. DAG lipase (1-16:1, 2-16:1), lipid particle (No1) (r_3297No1)
   5.623e-07 prot_O13934 [cytoplasm] + pmet_r_3297 [lipid particle] => H+ [lipid particle] + palmitoleate [lipid particle] + 1-monoglyceride (16:1) [lipid particle]
   Genes: ATG15 [ATG15_SCHPO]

516. MAG lipase (1-16:1), lipid particle (No1) (r_3309No1)
   H2O [lipid particle] + 1-monoglyceride (16:1) [lipid particle] + 0.00024582 prot_O94305 [cytoplasm] => H+ [lipid particle] + palmitoleate [lipid particle] + glycerol [lipid particle]
   Genes: YJU3 [MGLL_SCHPO]

517. DAG lipase (1-16:1, 2-16:1), lipid particle (No2) (r_3297No2)
   5.623e-07 prot_Q9Y7P3 [cytoplasm] + pmet_r_3297 [lipid particle] => H+ [lipid particle] + palmitoleate [lipid particle] + 1-monoglyceride (16:1) [lipid particle]
   Genes: TGL3 [TLG3_SCHPO]

518. TAG lipase (1-16:1, 2-16:1, 3-18:1), lipid particle (No2) (r_3271No2)
   2.05e-05 prot_Q9Y827 [cytoplasm] + pmet_r_3271 [lipid particle] => H+ [lipid particle] + oleate [lipid particle] + diglyceride (1-16:1, 2-16:1) [lipid particle]
   Genes: TGL4 [YEX5_SCHPO]

519. TAG lipase (1-16:1, 2-16:1, 3-18:1), lipid particle (No3) (r_3271No3)
   5.623e-07 prot_Q9Y7P3 [cytoplasm] + pmet_r_3271 [lipid particle] => H+ [lipid particle] + oleate [lipid particle] + diglyceride (1-16:1, 2-16:1) [lipid particle]
   Genes: TGL3 [TLG3_SCHPO]

520. TAG lipase (1-16:1, 2-16:1, 3-18:0), lipid particle (No2) (r_3270No2)
   2.05e-05 prot_Q9Y827 [cytoplasm] + pmet_r_3270 [lipid particle] => H+ [lipid particle] + stearate [lipid particle] + diglyceride (1-16:1, 2-16:1) [lipid particle]
   Genes: TGL4 [YEX5_SCHPO]

521. TAG lipase (1-16:1, 2-16:1, 3-18:0), lipid particle (No3) (r_3270No3)
   5.623e-07 prot_Q9Y7P3 [cytoplasm] + pmet_r_3270 [lipid particle] => H+ [lipid particle] + stearate [lipid particle] + diglyceride (1-16:1, 2-16:1) [lipid particle]
   Genes: TGL3 [TLG3_SCHPO]

522. TAG lipase (1-16:1, 2-16:1, 3-16:1), lipid particle (No2) (r_3269No2)
   2.05e-05 prot_Q9Y827 [cytoplasm] + pmet_r_3269 [lipid particle] => H+ [lipid particle] + palmitoleate [lipid particle] + diglyceride (1-16:1, 2-16:1) [lipid particle]
   Genes: TGL4 [YEX5_SCHPO]

523. TAG lipase (1-16:1, 2-16:1, 3-16:1), lipid particle (No3) (r_3269No3)
   5.623e-07 prot_Q9Y7P3 [cytoplasm] + pmet_r_3269 [lipid particle] => H+ [lipid particle] + palmitoleate [lipid particle] + diglyceride (1-16:1, 2-16:1) [lipid particle]
   Genes: TGL3 [TLG3_SCHPO]

524. TAG lipase (1-16:1, 2-16:1, 3-16:0), lipid particle (No2) (r_3268No2)
   2.05e-05 prot_Q9Y827 [cytoplasm] + pmet_r_3268 [lipid particle] => H+ [lipid particle] + palmitate [lipid particle] + diglyceride (1-16:1, 2-16:1) [lipid particle]
   Genes: TGL4 [YEX5_SCHPO]

525. TAG lipase (1-16:1, 2-16:1, 3-16:0), lipid particle (No3) (r_3268No3)
   5.623e-07 prot_Q9Y7P3 [cytoplasm] + pmet_r_3268 [lipid particle] => H+ [lipid particle] + palmitate [lipid particle] + diglyceride (1-16:1, 2-16:1) [lipid particle]
   Genes: TGL3 [TLG3_SCHPO]

526. diacylglycerol acyltransferase (1-16:1, 2-18:1, 3-16:0), lipid particle (No1) (r_2403No1)
   palmitoyl-CoA [lipid particle] + diglyceride (1-16:1, 2-18:1) [lipid particle] + 0.00032051 prot_O74850 [cytoplasm] => coenzyme A [lipid particle] + triglyceride (1-16:1, 2-18:1, 3-16:0) [lipid particle]
   Genes: DGA1 [DGAT2_SCHPO]

527. TAG lipase (1-16:1, 2-18:1, 3-16:0), lipid particle (arm) (arm_r_3284)
   triglyceride (1-16:1, 2-18:1, 3-16:0) + H2O => pmet_r_3284  (lipid particle)
   Genes: LDH1 [YDJ8_SCHPO] or TGL4 [YEX5_SCHPO] or TGL3 [TLG3_SCHPO] or TGL5 [YOR081C]

528. TAG lipase (1-16:1, 2-18:1, 3-16:0), lipid particle (No1) (r_3284No1)
   2.3721e-07 prot_P87056 [cytoplasm] + pmet_r_3284 [lipid particle] => H+ [lipid particle] + palmitate [lipid particle] + diglyceride (1-16:1, 2-18:1) [lipid particle]
   Genes: LDH1 [YDJ8_SCHPO]

529. diacylglycerol acyltransferase (1-16:1, 2-18:1, 3-16:1), lipid particle (No1) (r_2411No1)
   palmitoleoyl-CoA(4-) [lipid particle] + diglyceride (1-16:1, 2-18:1) [lipid particle] + 0.00032051 prot_O74850 [cytoplasm] => coenzyme A [lipid particle] + triglyceride (1-16:1, 2-18:1, 3-16:1) [lipid particle]
   Genes: DGA1 [DGAT2_SCHPO]

530. TAG lipase (1-16:1, 2-18:1, 3-16:1), lipid particle (arm) (arm_r_3285)
   triglyceride (1-16:1, 2-18:1, 3-16:1) + H2O => pmet_r_3285  (lipid particle)
   Genes: LDH1 [YDJ8_SCHPO] or TGL4 [YEX5_SCHPO] or TGL3 [TLG3_SCHPO] or TGL5 [YOR081C]

531. TAG lipase (1-16:1, 2-18:1, 3-16:1), lipid particle (No1) (r_3285No1)
   2.3721e-07 prot_P87056 [cytoplasm] + pmet_r_3285 [lipid particle] => H+ [lipid particle] + palmitoleate [lipid particle] + diglyceride (1-16:1, 2-18:1) [lipid particle]
   Genes: LDH1 [YDJ8_SCHPO]

532. diacylglycerol acyltransferase (1-16:1, 2-18:1, 3-18:0), lipid particle (No1) (r_2419No1)
   stearoyl-CoA [lipid particle] + diglyceride (1-16:1, 2-18:1) [lipid particle] + 0.00032051 prot_O74850 [cytoplasm] => coenzyme A [lipid particle] + triglyceride (1-16:1, 2-18:1, 3-18:0) [lipid particle]
   Genes: DGA1 [DGAT2_SCHPO]

533. TAG lipase (1-16:1, 2-18:1, 3-18:0), lipid particle (arm) (arm_r_3286)
   triglyceride (1-16:1, 2-18:1, 3-18:0) + H2O => pmet_r_3286  (lipid particle)
   Genes: LDH1 [YDJ8_SCHPO] or TGL4 [YEX5_SCHPO] or TGL3 [TLG3_SCHPO] or TGL5 [YOR081C]

534. TAG lipase (1-16:1, 2-18:1, 3-18:0), lipid particle (No1) (r_3286No1)
   2.3721e-07 prot_P87056 [cytoplasm] + pmet_r_3286 [lipid particle] => H+ [lipid particle] + stearate [lipid particle] + diglyceride (1-16:1, 2-18:1) [lipid particle]
   Genes: LDH1 [YDJ8_SCHPO]

535. diacylglycerol acyltransferase (1-16:1, 2-18:1, 3-18:1), lipid particle (No1) (r_2427No1)
   oleoyl-CoA [lipid particle] + diglyceride (1-16:1, 2-18:1) [lipid particle] + 0.00032051 prot_O74850 [cytoplasm] => coenzyme A [lipid particle] + triglyceride (1-16:1, 2-18:1, 3-18:1) [lipid particle]
   Genes: DGA1 [DGAT2_SCHPO]

536. TAG lipase (1-16:1, 2-18:1, 3-18:1), lipid particle (arm) (arm_r_3287)
   triglyceride (1-16:1, 2-18:1, 3-18:1) + H2O => pmet_r_3287  (lipid particle)
   Genes: LDH1 [YDJ8_SCHPO] or TGL4 [YEX5_SCHPO] or TGL3 [TLG3_SCHPO] or TGL5 [YOR081C]

537. TAG lipase (1-16:1, 2-18:1, 3-18:1), lipid particle (No1) (r_3287No1)
   2.3721e-07 prot_P87056 [cytoplasm] + pmet_r_3287 [lipid particle] => H+ [lipid particle] + oleate [lipid particle] + diglyceride (1-16:1, 2-18:1) [lipid particle]
   Genes: LDH1 [YDJ8_SCHPO]

538. DAG lipase (1-16:1, 2-18:1), lipid particle (No1) (r_3301No1)
   diglyceride (1-16:1, 2-18:1) [lipid particle] + H2O [lipid particle] + 5.623e-07 prot_Q9Y7P3 [cytoplasm] => H+ [lipid particle] + oleate [lipid particle] + 1-monoglyceride (16:1) [lipid particle]
   Genes: TGL3 [TLG3_SCHPO]

539. TAG lipase (1-16:1, 2-18:1, 3-18:1), lipid particle (No2) (r_3287No2)
   2.05e-05 prot_Q9Y827 [cytoplasm] + pmet_r_3287 [lipid particle] => H+ [lipid particle] + oleate [lipid particle] + diglyceride (1-16:1, 2-18:1) [lipid particle]
   Genes: TGL4 [YEX5_SCHPO]

540. TAG lipase (1-16:1, 2-18:1, 3-18:1), lipid particle (No3) (r_3287No3)
   5.623e-07 prot_Q9Y7P3 [cytoplasm] + pmet_r_3287 [lipid particle] => H+ [lipid particle] + oleate [lipid particle] + diglyceride (1-16:1, 2-18:1) [lipid particle]
   Genes: TGL3 [TLG3_SCHPO]

541. TAG lipase (1-16:1, 2-18:1, 3-18:0), lipid particle (No2) (r_3286No2)
   2.05e-05 prot_Q9Y827 [cytoplasm] + pmet_r_3286 [lipid particle] => H+ [lipid particle] + stearate [lipid particle] + diglyceride (1-16:1, 2-18:1) [lipid particle]
   Genes: TGL4 [YEX5_SCHPO]

542. TAG lipase (1-16:1, 2-18:1, 3-18:0), lipid particle (No3) (r_3286No3)
   5.623e-07 prot_Q9Y7P3 [cytoplasm] + pmet_r_3286 [lipid particle] => H+ [lipid particle] + stearate [lipid particle] + diglyceride (1-16:1, 2-18:1) [lipid particle]
   Genes: TGL3 [TLG3_SCHPO]

543. TAG lipase (1-16:1, 2-18:1, 3-16:1), lipid particle (No2) (r_3285No2)
   2.05e-05 prot_Q9Y827 [cytoplasm] + pmet_r_3285 [lipid particle] => H+ [lipid particle] + palmitoleate [lipid particle] + diglyceride (1-16:1, 2-18:1) [lipid particle]
   Genes: TGL4 [YEX5_SCHPO]

544. TAG lipase (1-16:1, 2-18:1, 3-16:1), lipid particle (No3) (r_3285No3)
   5.623e-07 prot_Q9Y7P3 [cytoplasm] + pmet_r_3285 [lipid particle] => H+ [lipid particle] + palmitoleate [lipid particle] + diglyceride (1-16:1, 2-18:1) [lipid particle]
   Genes: TGL3 [TLG3_SCHPO]

545. TAG lipase (1-16:1, 2-18:1, 3-16:0), lipid particle (No2) (r_3284No2)
   2.05e-05 prot_Q9Y827 [cytoplasm] + pmet_r_3284 [lipid particle] => H+ [lipid particle] + palmitate [lipid particle] + diglyceride (1-16:1, 2-18:1) [lipid particle]
   Genes: TGL4 [YEX5_SCHPO]

546. TAG lipase (1-16:1, 2-18:1, 3-16:0), lipid particle (No3) (r_3284No3)
   5.623e-07 prot_Q9Y7P3 [cytoplasm] + pmet_r_3284 [lipid particle] => H+ [lipid particle] + palmitate [lipid particle] + diglyceride (1-16:1, 2-18:1) [lipid particle]
   Genes: TGL3 [TLG3_SCHPO]

547. diacylglycerol acyltransferase (1-18:0, 2-16:1, 3-16:0), lipid particle (No1) (r_2404No1)
   palmitoyl-CoA [lipid particle] + diglyceride (1-18:0, 2-16:1) [lipid particle] + 0.00032051 prot_O74850 [cytoplasm] => coenzyme A [lipid particle] + triglyceride (1-18:0, 2-16:1, 3-16:0) [lipid particle]
   Genes: DGA1 [DGAT2_SCHPO]

548. TAG lipase (1-18:0, 2-16:1, 3-16:0), lipid particle (arm) (arm_r_3272)
   triglyceride (1-18:0, 2-16:1, 3-16:0) + H2O => pmet_r_3272  (lipid particle)
   Genes: LDH1 [YDJ8_SCHPO] or TGL4 [YEX5_SCHPO] or TGL3 [TLG3_SCHPO] or TGL5 [YOR081C]

549. TAG lipase (1-18:0, 2-16:1, 3-16:0), lipid particle (No1) (r_3272No1)
   2.3721e-07 prot_P87056 [cytoplasm] + pmet_r_3272 [lipid particle] => H+ [lipid particle] + palmitate [lipid particle] + diglyceride (1-18:0, 2-16:1) [lipid particle]
   Genes: LDH1 [YDJ8_SCHPO]

550. diacylglycerol acyltransferase (1-18:0, 2-16:1, 3-16:1), lipid particle (No1) (r_2412No1)
   palmitoleoyl-CoA(4-) [lipid particle] + diglyceride (1-18:0, 2-16:1) [lipid particle] + 0.00032051 prot_O74850 [cytoplasm] => coenzyme A [lipid particle] + triglyceride (1-18:0, 2-16:1, 3-16:1) [lipid particle]
   Genes: DGA1 [DGAT2_SCHPO]

551. TAG lipase (1-18:0, 2-16:1, 3-16:1), lipid particle (arm) (arm_r_3273)
   triglyceride (1-18:0, 2-16:1, 3-16:1) + H2O => pmet_r_3273  (lipid particle)
   Genes: LDH1 [YDJ8_SCHPO] or TGL4 [YEX5_SCHPO] or TGL3 [TLG3_SCHPO] or TGL5 [YOR081C]

552. TAG lipase (1-18:0, 2-16:1, 3-16:1), lipid particle (No1) (r_3273No1)
   2.3721e-07 prot_P87056 [cytoplasm] + pmet_r_3273 [lipid particle] => H+ [lipid particle] + palmitoleate [lipid particle] + diglyceride (1-18:0, 2-16:1) [lipid particle]
   Genes: LDH1 [YDJ8_SCHPO]

553. diacylglycerol acyltransferase (1-18:0, 2-16:1, 3-18:0), lipid particle (No1) (r_2420No1)
   stearoyl-CoA [lipid particle] + diglyceride (1-18:0, 2-16:1) [lipid particle] + 0.00032051 prot_O74850 [cytoplasm] => coenzyme A [lipid particle] + triglyceride (1-18:0, 2-16:1, 3-18:0) [lipid particle]
   Genes: DGA1 [DGAT2_SCHPO]

554. TAG lipase (1-18:0, 2-16:1, 3-18:0), lipid particle (arm) (arm_r_3274)
   triglyceride (1-18:0, 2-16:1, 3-18:0) + H2O => pmet_r_3274  (lipid particle)
   Genes: LDH1 [YDJ8_SCHPO] or TGL4 [YEX5_SCHPO] or TGL3 [TLG3_SCHPO] or TGL5 [YOR081C]

555. TAG lipase (1-18:0, 2-16:1, 3-18:0), lipid particle (No1) (r_3274No1)
   2.3721e-07 prot_P87056 [cytoplasm] + pmet_r_3274 [lipid particle] => H+ [lipid particle] + stearate [lipid particle] + diglyceride (1-18:0, 2-16:1) [lipid particle]
   Genes: LDH1 [YDJ8_SCHPO]

556. diacylglycerol acyltransferase (1-18:0, 2-16:1, 3-18:1), lipid particle (No1) (r_2428No1)
   oleoyl-CoA [lipid particle] + diglyceride (1-18:0, 2-16:1) [lipid particle] + 0.00032051 prot_O74850 [cytoplasm] => coenzyme A [lipid particle] + triglyceride (1-18:0, 2-16:1, 3-18:1) [lipid particle]
   Genes: DGA1 [DGAT2_SCHPO]

557. TAG lipase (1-18:0, 2-16:1, 3-18:1), lipid particle (arm) (arm_r_3275)
   triglyceride (1-18:0, 2-16:1, 3-18:1) + H2O => pmet_r_3275  (lipid particle)
   Genes: LDH1 [YDJ8_SCHPO] or TGL4 [YEX5_SCHPO] or TGL3 [TLG3_SCHPO] or TGL5 [YOR081C]

558. TAG lipase (1-18:0, 2-16:1, 3-18:1), lipid particle (No1) (r_3275No1)
   2.3721e-07 prot_P87056 [cytoplasm] + pmet_r_3275 [lipid particle] => H+ [lipid particle] + oleate [lipid particle] + diglyceride (1-18:0, 2-16:1) [lipid particle]
   Genes: LDH1 [YDJ8_SCHPO]

559. DAG lipase (1-18:0, 2-16:1), lipid particle (No1) (r_3298No1)
   diglyceride (1-18:0, 2-16:1) [lipid particle] + H2O [lipid particle] + 5.623e-07 prot_Q9Y7P3 [cytoplasm] => H+ [lipid particle] + palmitoleate [lipid particle] + 1-monoglyceride (18:0) [lipid particle]
   Genes: TGL3 [TLG3_SCHPO]

560. MAG lipase (1-18:0), lipid particle (No1) (r_3310No1)
   H2O [lipid particle] + 1-monoglyceride (18:0) [lipid particle] + 0.00024582 prot_O94305 [cytoplasm] => H+ [lipid particle] + stearate [lipid particle] + glycerol [lipid particle]
   Genes: YJU3 [MGLL_SCHPO]

561. TAG lipase (1-18:0, 2-16:1, 3-18:1), lipid particle (No2) (r_3275No2)
   2.05e-05 prot_Q9Y827 [cytoplasm] + pmet_r_3275 [lipid particle] => H+ [lipid particle] + oleate [lipid particle] + diglyceride (1-18:0, 2-16:1) [lipid particle]
   Genes: TGL4 [YEX5_SCHPO]

562. TAG lipase (1-18:0, 2-16:1, 3-18:1), lipid particle (No3) (r_3275No3)
   5.623e-07 prot_Q9Y7P3 [cytoplasm] + pmet_r_3275 [lipid particle] => H+ [lipid particle] + oleate [lipid particle] + diglyceride (1-18:0, 2-16:1) [lipid particle]
   Genes: TGL3 [TLG3_SCHPO]

563. TAG lipase (1-18:0, 2-16:1, 3-18:0), lipid particle (No2) (r_3274No2)
   2.05e-05 prot_Q9Y827 [cytoplasm] + pmet_r_3274 [lipid particle] => H+ [lipid particle] + stearate [lipid particle] + diglyceride (1-18:0, 2-16:1) [lipid particle]
   Genes: TGL4 [YEX5_SCHPO]

564. TAG lipase (1-18:0, 2-16:1, 3-18:0), lipid particle (No3) (r_3274No3)
   5.623e-07 prot_Q9Y7P3 [cytoplasm] + pmet_r_3274 [lipid particle] => H+ [lipid particle] + stearate [lipid particle] + diglyceride (1-18:0, 2-16:1) [lipid particle]
   Genes: TGL3 [TLG3_SCHPO]

565. TAG lipase (1-18:0, 2-16:1, 3-16:1), lipid particle (No2) (r_3273No2)
   2.05e-05 prot_Q9Y827 [cytoplasm] + pmet_r_3273 [lipid particle] => H+ [lipid particle] + palmitoleate [lipid particle] + diglyceride (1-18:0, 2-16:1) [lipid particle]
   Genes: TGL4 [YEX5_SCHPO]

566. TAG lipase (1-18:0, 2-16:1, 3-16:1), lipid particle (No3) (r_3273No3)
   5.623e-07 prot_Q9Y7P3 [cytoplasm] + pmet_r_3273 [lipid particle] => H+ [lipid particle] + palmitoleate [lipid particle] + diglyceride (1-18:0, 2-16:1) [lipid particle]
   Genes: TGL3 [TLG3_SCHPO]

567. TAG lipase (1-18:0, 2-16:1, 3-16:0), lipid particle (No2) (r_3272No2)
   2.05e-05 prot_Q9Y827 [cytoplasm] + pmet_r_3272 [lipid particle] => H+ [lipid particle] + palmitate [lipid particle] + diglyceride (1-18:0, 2-16:1) [lipid particle]
   Genes: TGL4 [YEX5_SCHPO]

568. TAG lipase (1-18:0, 2-16:1, 3-16:0), lipid particle (No3) (r_3272No3)
   5.623e-07 prot_Q9Y7P3 [cytoplasm] + pmet_r_3272 [lipid particle] => H+ [lipid particle] + palmitate [lipid particle] + diglyceride (1-18:0, 2-16:1) [lipid particle]
   Genes: TGL3 [TLG3_SCHPO]

569. diacylglycerol acyltransferase (1-18:0, 2-18:1, 3-16:0), lipid particle (No1) (r_2405No1)
   palmitoyl-CoA [lipid particle] + diglyceride (1-18:0, 2-18:1) [lipid particle] + 0.00032051 prot_O74850 [cytoplasm] => coenzyme A [lipid particle] + triglyceride (1-18:0, 2-18:1, 3-16:0) [lipid particle]
   Genes: DGA1 [DGAT2_SCHPO]

570. TAG lipase (1-18:0, 2-18:1, 3-16:0), lipid particle (arm) (arm_r_3288)
   triglyceride (1-18:0, 2-18:1, 3-16:0) + H2O => pmet_r_3288  (lipid particle)
   Genes: LDH1 [YDJ8_SCHPO] or TGL4 [YEX5_SCHPO] or TGL3 [TLG3_SCHPO] or TGL5 [YOR081C]

571. TAG lipase (1-18:0, 2-18:1, 3-16:0), lipid particle (No1) (r_3288No1)
   2.3721e-07 prot_P87056 [cytoplasm] + pmet_r_3288 [lipid particle] => H+ [lipid particle] + palmitate [lipid particle] + diglyceride (1-18:0, 2-18:1) [lipid particle]
   Genes: LDH1 [YDJ8_SCHPO]

572. diacylglycerol acyltransferase (1-18:0, 2-18:1, 3-16:1), lipid particle (No1) (r_2413No1)
   palmitoleoyl-CoA(4-) [lipid particle] + diglyceride (1-18:0, 2-18:1) [lipid particle] + 0.00032051 prot_O74850 [cytoplasm] => coenzyme A [lipid particle] + triglyceride (1-18:0, 2-18:1, 3-16:1) [lipid particle]
   Genes: DGA1 [DGAT2_SCHPO]

573. TAG lipase (1-18:0, 2-18:1, 3-16:1), lipid particle (arm) (arm_r_3289)
   triglyceride (1-18:0, 2-18:1, 3-16:1) + H2O => pmet_r_3289  (lipid particle)
   Genes: LDH1 [YDJ8_SCHPO] or TGL4 [YEX5_SCHPO] or TGL3 [TLG3_SCHPO] or TGL5 [YOR081C]

574. TAG lipase (1-18:0, 2-18:1, 3-16:1), lipid particle (No1) (r_3289No1)
   2.3721e-07 prot_P87056 [cytoplasm] + pmet_r_3289 [lipid particle] => H+ [lipid particle] + palmitoleate [lipid particle] + diglyceride (1-18:0, 2-18:1) [lipid particle]
   Genes: LDH1 [YDJ8_SCHPO]

575. diacylglycerol acyltransferase (1-18:0, 2-18:1, 3-18:0), lipid particle (No1) (r_2421No1)
   stearoyl-CoA [lipid particle] + diglyceride (1-18:0, 2-18:1) [lipid particle] + 0.00032051 prot_O74850 [cytoplasm] => coenzyme A [lipid particle] + triglyceride (1-18:0, 2-18:1, 3-18:0) [lipid particle]
   Genes: DGA1 [DGAT2_SCHPO]

576. TAG lipase (1-18:0, 2-18:1, 3-18:0), lipid particle (arm) (arm_r_3290)
   triglyceride (1-18:0, 2-18:1, 3-18:0) + H2O => pmet_r_3290  (lipid particle)
   Genes: LDH1 [YDJ8_SCHPO] or TGL4 [YEX5_SCHPO] or TGL3 [TLG3_SCHPO] or TGL5 [YOR081C]

577. TAG lipase (1-18:0, 2-18:1, 3-18:0), lipid particle (No1) (r_3290No1)
   2.3721e-07 prot_P87056 [cytoplasm] + pmet_r_3290 [lipid particle] => H+ [lipid particle] + stearate [lipid particle] + diglyceride (1-18:0, 2-18:1) [lipid particle]
   Genes: LDH1 [YDJ8_SCHPO]

578. diacylglycerol acyltransferase (1-18:0, 2-18:1, 3-18:1), lipid particle (No1) (r_2429No1)
   oleoyl-CoA [lipid particle] + diglyceride (1-18:0, 2-18:1) [lipid particle] + 0.00032051 prot_O74850 [cytoplasm] => coenzyme A [lipid particle] + triglyceride (1-18:0, 2-18:1, 3-18:1) [lipid particle]
   Genes: DGA1 [DGAT2_SCHPO]

579. TAG lipase (1-18:0, 2-18:1, 3-18:1), lipid particle (arm) (arm_r_3291)
   triglyceride (1-18:0, 2-18:1, 3-18:1) + H2O => pmet_r_3291  (lipid particle)
   Genes: LDH1 [YDJ8_SCHPO] or TGL4 [YEX5_SCHPO] or TGL3 [TLG3_SCHPO] or TGL5 [YOR081C]

580. TAG lipase (1-18:0, 2-18:1, 3-18:1), lipid particle (No1) (r_3291No1)
   2.3721e-07 prot_P87056 [cytoplasm] + pmet_r_3291 [lipid particle] => H+ [lipid particle] + oleate [lipid particle] + diglyceride (1-18:0, 2-18:1) [lipid particle]
   Genes: LDH1 [YDJ8_SCHPO]

581. DAG lipase (1-18:0, 2-18:1), lipid particle (No1) (r_3302No1)
   diglyceride (1-18:0, 2-18:1) [lipid particle] + H2O [lipid particle] + 5.623e-07 prot_Q9Y7P3 [cytoplasm] => H+ [lipid particle] + oleate [lipid particle] + 1-monoglyceride (18:0) [lipid particle]
   Genes: TGL3 [TLG3_SCHPO]

582. TAG lipase (1-18:0, 2-18:1, 3-18:1), lipid particle (No2) (r_3291No2)
   2.05e-05 prot_Q9Y827 [cytoplasm] + pmet_r_3291 [lipid particle] => H+ [lipid particle] + oleate [lipid particle] + diglyceride (1-18:0, 2-18:1) [lipid particle]
   Genes: TGL4 [YEX5_SCHPO]

583. TAG lipase (1-18:0, 2-18:1, 3-18:1), lipid particle (No3) (r_3291No3)
   5.623e-07 prot_Q9Y7P3 [cytoplasm] + pmet_r_3291 [lipid particle] => H+ [lipid particle] + oleate [lipid particle] + diglyceride (1-18:0, 2-18:1) [lipid particle]
   Genes: TGL3 [TLG3_SCHPO]

584. TAG lipase (1-18:0, 2-18:1, 3-18:0), lipid particle (No2) (r_3290No2)
   2.05e-05 prot_Q9Y827 [cytoplasm] + pmet_r_3290 [lipid particle] => H+ [lipid particle] + stearate [lipid particle] + diglyceride (1-18:0, 2-18:1) [lipid particle]
   Genes: TGL4 [YEX5_SCHPO]

585. TAG lipase (1-18:0, 2-18:1, 3-18:0), lipid particle (No3) (r_3290No3)
   5.623e-07 prot_Q9Y7P3 [cytoplasm] + pmet_r_3290 [lipid particle] => H+ [lipid particle] + stearate [lipid particle] + diglyceride (1-18:0, 2-18:1) [lipid particle]
   Genes: TGL3 [TLG3_SCHPO]

586. TAG lipase (1-18:0, 2-18:1, 3-16:1), lipid particle (No2) (r_3289No2)
   2.05e-05 prot_Q9Y827 [cytoplasm] + pmet_r_3289 [lipid particle] => H+ [lipid particle] + palmitoleate [lipid particle] + diglyceride (1-18:0, 2-18:1) [lipid particle]
   Genes: TGL4 [YEX5_SCHPO]

587. TAG lipase (1-18:0, 2-18:1, 3-16:1), lipid particle (No3) (r_3289No3)
   5.623e-07 prot_Q9Y7P3 [cytoplasm] + pmet_r_3289 [lipid particle] => H+ [lipid particle] + palmitoleate [lipid particle] + diglyceride (1-18:0, 2-18:1) [lipid particle]
   Genes: TGL3 [TLG3_SCHPO]

588. TAG lipase (1-18:0, 2-18:1, 3-16:0), lipid particle (No2) (r_3288No2)
   2.05e-05 prot_Q9Y827 [cytoplasm] + pmet_r_3288 [lipid particle] => H+ [lipid particle] + palmitate [lipid particle] + diglyceride (1-18:0, 2-18:1) [lipid particle]
   Genes: TGL4 [YEX5_SCHPO]

589. TAG lipase (1-18:0, 2-18:1, 3-16:0), lipid particle (No3) (r_3288No3)
   5.623e-07 prot_Q9Y7P3 [cytoplasm] + pmet_r_3288 [lipid particle] => H+ [lipid particle] + palmitate [lipid particle] + diglyceride (1-18:0, 2-18:1) [lipid particle]
   Genes: TGL3 [TLG3_SCHPO]

590. diacylglycerol acyltransferase (1-18:1, 2-16:1, 3-16:0), lipid particle (No1) (r_2406No1)
   palmitoyl-CoA [lipid particle] + diglyceride (1-18:1, 2-16:1) [lipid particle] + 0.00032051 prot_O74850 [cytoplasm] => coenzyme A [lipid particle] + triglyceride (1-18:1, 2-16:1, 3-16:0) [lipid particle]
   Genes: DGA1 [DGAT2_SCHPO]

591. TAG lipase (1-18:1, 2-16:1, 3-16:0), lipid particle (arm) (arm_r_3276)
   triglyceride (1-18:1, 2-16:1, 3-16:0) + H2O => pmet_r_3276  (lipid particle)
   Genes: LDH1 [YDJ8_SCHPO] or TGL4 [YEX5_SCHPO] or TGL3 [TLG3_SCHPO] or TGL5 [YOR081C]

592. TAG lipase (1-18:1, 2-16:1, 3-16:0), lipid particle (No1) (r_3276No1)
   2.3721e-07 prot_P87056 [cytoplasm] + pmet_r_3276 [lipid particle] => H+ [lipid particle] + palmitate [lipid particle] + diglyceride (1-18:1, 2-16:1) [lipid particle]
   Genes: LDH1 [YDJ8_SCHPO]

593. diacylglycerol acyltransferase (1-18:1, 2-16:1, 3-16:1), lipid particle (No1) (r_2414No1)
   palmitoleoyl-CoA(4-) [lipid particle] + diglyceride (1-18:1, 2-16:1) [lipid particle] + 0.00032051 prot_O74850 [cytoplasm] => coenzyme A [lipid particle] + triglyceride (1-18:1, 2-16:1, 3-16:1) [lipid particle]
   Genes: DGA1 [DGAT2_SCHPO]

594. TAG lipase (1-18:1, 2-16:1, 3-16:1), lipid particle (arm) (arm_r_3277)
   triglyceride (1-18:1, 2-16:1, 3-16:1) + H2O => pmet_r_3277  (lipid particle)
   Genes: LDH1 [YDJ8_SCHPO] or TGL4 [YEX5_SCHPO] or TGL3 [TLG3_SCHPO] or TGL5 [YOR081C]

595. TAG lipase (1-18:1, 2-16:1, 3-16:1), lipid particle (No1) (r_3277No1)
   2.3721e-07 prot_P87056 [cytoplasm] + pmet_r_3277 [lipid particle] => H+ [lipid particle] + palmitoleate [lipid particle] + diglyceride (1-18:1, 2-16:1) [lipid particle]
   Genes: LDH1 [YDJ8_SCHPO]

596. diacylglycerol acyltransferase (1-18:1, 2-16:1, 3-18:0), lipid particle (No1) (r_2422No1)
   stearoyl-CoA [lipid particle] + diglyceride (1-18:1, 2-16:1) [lipid particle] + 0.00032051 prot_O74850 [cytoplasm] => coenzyme A [lipid particle] + triglyceride (1-18:1, 2-16:1, 3-18:0) [lipid particle]
   Genes: DGA1 [DGAT2_SCHPO]

597. TAG lipase (1-18:1, 2-16:1, 3-18:0), lipid particle (arm) (arm_r_3278)
   triglyceride (1-18:1, 2-16:1, 3-18:0) + H2O => pmet_r_3278  (lipid particle)
   Genes: LDH1 [YDJ8_SCHPO] or TGL4 [YEX5_SCHPO] or TGL3 [TLG3_SCHPO] or TGL5 [YOR081C]

598. TAG lipase (1-18:1, 2-16:1, 3-18:0), lipid particle (No1) (r_3278No1)
   2.3721e-07 prot_P87056 [cytoplasm] + pmet_r_3278 [lipid particle] => H+ [lipid particle] + stearate [lipid particle] + diglyceride (1-18:1, 2-16:1) [lipid particle]
   Genes: LDH1 [YDJ8_SCHPO]

599. diacylglycerol acyltransferase (1-18:1, 2-16:1, 3-18:1), lipid particle (No1) (r_2430No1)
   oleoyl-CoA [lipid particle] + diglyceride (1-18:1, 2-16:1) [lipid particle] + 0.00032051 prot_O74850 [cytoplasm] => coenzyme A [lipid particle] + triglyceride (1-18:1, 2-16:1, 3-18:1) [lipid particle]
   Genes: DGA1 [DGAT2_SCHPO]

600. TAG lipase (1-18:1, 2-16:1, 3-18:1), lipid particle (arm) (arm_r_3279)
   triglyceride (1-18:1, 2-16:1, 3-18:1) + H2O => pmet_r_3279  (lipid particle)
   Genes: LDH1 [YDJ8_SCHPO] or TGL4 [YEX5_SCHPO] or TGL3 [TLG3_SCHPO] or TGL5 [YOR081C]

601. TAG lipase (1-18:1, 2-16:1, 3-18:1), lipid particle (No1) (r_3279No1)
   2.3721e-07 prot_P87056 [cytoplasm] + pmet_r_3279 [lipid particle] => H+ [lipid particle] + oleate [lipid particle] + diglyceride (1-18:1, 2-16:1) [lipid particle]
   Genes: LDH1 [YDJ8_SCHPO]

602. DAG lipase (1-18:1, 2-16:1), lipid particle (No1) (r_3299No1)
   diglyceride (1-18:1, 2-16:1) [lipid particle] + H2O [lipid particle] + 5.623e-07 prot_Q9Y7P3 [cytoplasm] => H+ [lipid particle] + palmitoleate [lipid particle] + 1-monoglyceride (18:1) [lipid particle]
   Genes: TGL3 [TLG3_SCHPO]

603. MAG lipase (1-18:1), lipid particle (No1) (r_3311No1)
   H2O [lipid particle] + 1-monoglyceride (18:1) [lipid particle] + 0.00024582 prot_O94305 [cytoplasm] => H+ [lipid particle] + oleate [lipid particle] + glycerol [lipid particle]
   Genes: YJU3 [MGLL_SCHPO]

604. TAG lipase (1-18:1, 2-16:1, 3-18:1), lipid particle (No2) (r_3279No2)
   2.05e-05 prot_Q9Y827 [cytoplasm] + pmet_r_3279 [lipid particle] => H+ [lipid particle] + oleate [lipid particle] + diglyceride (1-18:1, 2-16:1) [lipid particle]
   Genes: TGL4 [YEX5_SCHPO]

605. TAG lipase (1-18:1, 2-16:1, 3-18:1), lipid particle (No3) (r_3279No3)
   5.623e-07 prot_Q9Y7P3 [cytoplasm] + pmet_r_3279 [lipid particle] => H+ [lipid particle] + oleate [lipid particle] + diglyceride (1-18:1, 2-16:1) [lipid particle]
   Genes: TGL3 [TLG3_SCHPO]

606. TAG lipase (1-18:1, 2-16:1, 3-18:0), lipid particle (No2) (r_3278No2)
   2.05e-05 prot_Q9Y827 [cytoplasm] + pmet_r_3278 [lipid particle] => H+ [lipid particle] + stearate [lipid particle] + diglyceride (1-18:1, 2-16:1) [lipid particle]
   Genes: TGL4 [YEX5_SCHPO]

607. TAG lipase (1-18:1, 2-16:1, 3-18:0), lipid particle (No3) (r_3278No3)
   5.623e-07 prot_Q9Y7P3 [cytoplasm] + pmet_r_3278 [lipid particle] => H+ [lipid particle] + stearate [lipid particle] + diglyceride (1-18:1, 2-16:1) [lipid particle]
   Genes: TGL3 [TLG3_SCHPO]

608. TAG lipase (1-18:1, 2-16:1, 3-16:1), lipid particle (No2) (r_3277No2)
   2.05e-05 prot_Q9Y827 [cytoplasm] + pmet_r_3277 [lipid particle] => H+ [lipid particle] + palmitoleate [lipid particle] + diglyceride (1-18:1, 2-16:1) [lipid particle]
   Genes: TGL4 [YEX5_SCHPO]

609. TAG lipase (1-18:1, 2-16:1, 3-16:1), lipid particle (No3) (r_3277No3)
   5.623e-07 prot_Q9Y7P3 [cytoplasm] + pmet_r_3277 [lipid particle] => H+ [lipid particle] + palmitoleate [lipid particle] + diglyceride (1-18:1, 2-16:1) [lipid particle]
   Genes: TGL3 [TLG3_SCHPO]

610. TAG lipase (1-18:1, 2-16:1, 3-16:0), lipid particle (No2) (r_3276No2)
   2.05e-05 prot_Q9Y827 [cytoplasm] + pmet_r_3276 [lipid particle] => H+ [lipid particle] + palmitate [lipid particle] + diglyceride (1-18:1, 2-16:1) [lipid particle]
   Genes: TGL4 [YEX5_SCHPO]

611. TAG lipase (1-18:1, 2-16:1, 3-16:0), lipid particle (No3) (r_3276No3)
   5.623e-07 prot_Q9Y7P3 [cytoplasm] + pmet_r_3276 [lipid particle] => H+ [lipid particle] + palmitate [lipid particle] + diglyceride (1-18:1, 2-16:1) [lipid particle]
   Genes: TGL3 [TLG3_SCHPO]

612. diacylglycerol acyltransferase (1-18:1, 2-18:1, 3-16:0), lipid particle (No1) (r_2407No1)
   palmitoyl-CoA [lipid particle] + diglyceride (1-18:1, 2-18:1) [lipid particle] + 0.00032051 prot_O74850 [cytoplasm] => coenzyme A [lipid particle] + triglyceride (1-18:1, 2-18:1, 3-16:0) [lipid particle]
   Genes: DGA1 [DGAT2_SCHPO]

613. TAG lipase (1-18:1, 2-18:1, 3-16:0), lipid particle (arm) (arm_r_3292)
   triglyceride (1-18:1, 2-18:1, 3-16:0) + H2O => pmet_r_3292  (lipid particle)
   Genes: LDH1 [YDJ8_SCHPO] or TGL4 [YEX5_SCHPO] or TGL3 [TLG3_SCHPO] or TGL5 [YOR081C]

614. TAG lipase (1-18:1, 2-18:1, 3-16:0), lipid particle (No1) (r_3292No1)
   2.3721e-07 prot_P87056 [cytoplasm] + pmet_r_3292 [lipid particle] => H+ [lipid particle] + palmitate [lipid particle] + diglyceride (1-18:1, 2-18:1) [lipid particle]
   Genes: LDH1 [YDJ8_SCHPO]

615. diacylglycerol acyltransferase (1-18:1, 2-18:1, 3-16:1), lipid particle (No1) (r_2415No1)
   palmitoleoyl-CoA(4-) [lipid particle] + diglyceride (1-18:1, 2-18:1) [lipid particle] + 0.00032051 prot_O74850 [cytoplasm] => coenzyme A [lipid particle] + triglyceride (1-18:1, 2-18:1, 3-16:1) [lipid particle]
   Genes: DGA1 [DGAT2_SCHPO]

616. TAG lipase (1-18:1, 2-18:1, 3-16:1), lipid particle (arm) (arm_r_3293)
   triglyceride (1-18:1, 2-18:1, 3-16:1) + H2O => pmet_r_3293  (lipid particle)
   Genes: LDH1 [YDJ8_SCHPO] or TGL4 [YEX5_SCHPO] or TGL3 [TLG3_SCHPO] or TGL5 [YOR081C]

617. TAG lipase (1-18:1, 2-18:1, 3-16:1), lipid particle (No1) (r_3293No1)
   2.3721e-07 prot_P87056 [cytoplasm] + pmet_r_3293 [lipid particle] => H+ [lipid particle] + palmitoleate [lipid particle] + diglyceride (1-18:1, 2-18:1) [lipid particle]
   Genes: LDH1 [YDJ8_SCHPO]

618. diacylglycerol acyltransferase (1-18:1, 2-18:1, 3-18:0), lipid particle (No1) (r_2423No1)
   stearoyl-CoA [lipid particle] + diglyceride (1-18:1, 2-18:1) [lipid particle] + 0.00032051 prot_O74850 [cytoplasm] => coenzyme A [lipid particle] + triglyceride (1-18:1, 2-18:1, 3-18:0) [lipid particle]
   Genes: DGA1 [DGAT2_SCHPO]

619. TAG lipase (1-18:1, 2-18:1, 3-18:0), lipid particle (arm) (arm_r_3294)
   triglyceride (1-18:1, 2-18:1, 3-18:0) + H2O => pmet_r_3294  (lipid particle)
   Genes: LDH1 [YDJ8_SCHPO] or TGL4 [YEX5_SCHPO] or TGL3 [TLG3_SCHPO] or TGL5 [YOR081C]

620. TAG lipase (1-18:1, 2-18:1, 3-18:0), lipid particle (No1) (r_3294No1)
   2.3721e-07 prot_P87056 [cytoplasm] + pmet_r_3294 [lipid particle] => H+ [lipid particle] + stearate [lipid particle] + diglyceride (1-18:1, 2-18:1) [lipid particle]
   Genes: LDH1 [YDJ8_SCHPO]

621. diacylglycerol acyltransferase (1-18:1, 2-18:1, 3-18:1), lipid particle (No1) (r_2431No1)
   oleoyl-CoA [lipid particle] + diglyceride (1-18:1, 2-18:1) [lipid particle] + 0.00032051 prot_O74850 [cytoplasm] => coenzyme A [lipid particle] + triglyceride (1-18:1, 2-18:1, 3-18:1) [lipid particle]
   Genes: DGA1 [DGAT2_SCHPO]

622. TAG lipase (1-18:1, 2-18:1, 3-18:1), lipid particle (arm) (arm_r_3295)
   triglyceride (1-18:1, 2-18:1, 3-18:1) + H2O => pmet_r_3295  (lipid particle)
   Genes: LDH1 [YDJ8_SCHPO] or TGL4 [YEX5_SCHPO] or TGL3 [TLG3_SCHPO] or TGL5 [YOR081C]

623. TAG lipase (1-18:1, 2-18:1, 3-18:1), lipid particle (No1) (r_3295No1)
   2.3721e-07 prot_P87056 [cytoplasm] + pmet_r_3295 [lipid particle] => H+ [lipid particle] + oleate [lipid particle] + diglyceride (1-18:1, 2-18:1) [lipid particle]
   Genes: LDH1 [YDJ8_SCHPO]

624. DAG lipase (1-18:1, 2-18:1), lipid particle (No1) (r_3303No1)
   diglyceride (1-18:1, 2-18:1) [lipid particle] + H2O [lipid particle] + 5.623e-07 prot_Q9Y7P3 [cytoplasm] => H+ [lipid particle] + oleate [lipid particle] + 1-monoglyceride (18:1) [lipid particle]
   Genes: TGL3 [TLG3_SCHPO]

625. TAG lipase (1-18:1, 2-18:1, 3-18:1), lipid particle (No2) (r_3295No2)
   2.05e-05 prot_Q9Y827 [cytoplasm] + pmet_r_3295 [lipid particle] => H+ [lipid particle] + oleate [lipid particle] + diglyceride (1-18:1, 2-18:1) [lipid particle]
   Genes: TGL4 [YEX5_SCHPO]

626. TAG lipase (1-18:1, 2-18:1, 3-18:1), lipid particle (No3) (r_3295No3)
   5.623e-07 prot_Q9Y7P3 [cytoplasm] + pmet_r_3295 [lipid particle] => H+ [lipid particle] + oleate [lipid particle] + diglyceride (1-18:1, 2-18:1) [lipid particle]
   Genes: TGL3 [TLG3_SCHPO]

627. TAG lipase (1-18:1, 2-18:1, 3-18:0), lipid particle (No2) (r_3294No2)
   2.05e-05 prot_Q9Y827 [cytoplasm] + pmet_r_3294 [lipid particle] => H+ [lipid particle] + stearate [lipid particle] + diglyceride (1-18:1, 2-18:1) [lipid particle]
   Genes: TGL4 [YEX5_SCHPO]

628. TAG lipase (1-18:1, 2-18:1, 3-18:0), lipid particle (No3) (r_3294No3)
   5.623e-07 prot_Q9Y7P3 [cytoplasm] + pmet_r_3294 [lipid particle] => H+ [lipid particle] + stearate [lipid particle] + diglyceride (1-18:1, 2-18:1) [lipid particle]
   Genes: TGL3 [TLG3_SCHPO]

629. TAG lipase (1-18:1, 2-18:1, 3-16:1), lipid particle (No2) (r_3293No2)
   2.05e-05 prot_Q9Y827 [cytoplasm] + pmet_r_3293 [lipid particle] => H+ [lipid particle] + palmitoleate [lipid particle] + diglyceride (1-18:1, 2-18:1) [lipid particle]
   Genes: TGL4 [YEX5_SCHPO]

630. TAG lipase (1-18:1, 2-18:1, 3-16:1), lipid particle (No3) (r_3293No3)
   5.623e-07 prot_Q9Y7P3 [cytoplasm] + pmet_r_3293 [lipid particle] => H+ [lipid particle] + palmitoleate [lipid particle] + diglyceride (1-18:1, 2-18:1) [lipid particle]
   Genes: TGL3 [TLG3_SCHPO]

631. TAG lipase (1-18:1, 2-18:1, 3-16:0), lipid particle (No2) (r_3292No2)
   2.05e-05 prot_Q9Y827 [cytoplasm] + pmet_r_3292 [lipid particle] => H+ [lipid particle] + palmitate [lipid particle] + diglyceride (1-18:1, 2-18:1) [lipid particle]
   Genes: TGL4 [YEX5_SCHPO]

632. TAG lipase (1-18:1, 2-18:1, 3-16:0), lipid particle (No3) (r_3292No3)
   5.623e-07 prot_Q9Y7P3 [cytoplasm] + pmet_r_3292 [lipid particle] => H+ [lipid particle] + palmitate [lipid particle] + diglyceride (1-18:1, 2-18:1) [lipid particle]
   Genes: TGL3 [TLG3_SCHPO]